Cytoskeleton in muscle cells - Monosiga brevicollis
KEGG pathway mbr04820
Organism: Monosiga brevicollis (Eukaryotes > Protists > other Opisthokonta > Choanoflagellates)
The steps and any description are KEGG's general ones. This genome's genes are matched to them by orthology.
Class: Cellular Processes > Cell motility

[Genes]
* MONBRDRAFT_28937: hypothetical protein [K19720]
* MONBRDRAFT_27644: hypothetical protein [K17307]
* MONBRDRAFT_6317: hypothetical protein [K06271]
* MONBRDRAFT_26824: hypothetical protein [K05700]
* MONBRDRAFT_37852: hypothetical protein [K05692]
* MONBRDRAFT_6251: hypothetical protein [K12563]
* MONBRDRAFT_35405: hypothetical protein [K01539; EC 7.2.2.13]
* MONBRDRAFT_28085: hypothetical protein [K01539; EC 7.2.2.13]
* MONBRDRAFT_14504: hypothetical protein [K06114]
* MONBRDRAFT_31289: hypothetical protein [K06115]
* MONBRDRAFT_23028: hypothetical protein [K06115]
* MONBRDRAFT_28031: hypothetical protein [K06115]
* MONBRDRAFT_38312: hypothetical protein [K10373]
* MONBRDRAFT_32113: hypothetical protein [K10364]
* MONBRDRAFT_33636: hypothetical protein [K10365]
* MONBRDRAFT_38749: hypothetical protein [K19867]
* MONBRDRAFT_11791: hypothetical protein [K21433]
* MONBRDRAFT_31999: hypothetical protein [K23957]
* MONBRDRAFT_34498: hypothetical protein [K23957]
* MONBRDRAFT_26231: hypothetical protein [K23958]
* MONBRDRAFT_8965: hypothetical protein [K04512]
* MONBRDRAFT_24127: hypothetical protein [K05740]
* MONBRDRAFT_6002: hypothetical protein [K02184]
* MONBRDRAFT_29293: hypothetical protein [K01490; EC 3.5.4.6]
* MONBRDRAFT_38824: hypothetical protein [K19532; EC 1.3.1.70]
